Secondary bile acid biosynthesis - Bifidobacterium bifidum S17
KEGG pathway bbi00121
Organism: Bifidobacterium bifidum S17 (Prokaryotes > Bacteria > Actinomycetota > Bifidobacterium)
Genes are placed on KEGG's reference pathway by orthology. The organism may not use every step.
Class: Metabolism > Lipid metabolism

Genes
* cbh (BBIF_0879): Choloylglycine hydrolase [K01442; EC 3.5.1.24]
